Organism: Aquibium carbonis. Proteins placed by automatic annotation (unreviewed entries).

Sub-pathway: 5-phospho-alpha-D-ribose 1-diphosphate from D-ribose 5-phosphate (route I)
Step 1 of 1: ribose-phosphate diphosphokinase (EC 2.7.6.1). Genes: prs (EJC49_02405, A0A429Z2S5)
  D-ribose 5-phosphate + ATP = 5-phospho-alpha-D-ribose 1-diphosphate + AMP + H(+) [RHEA:15609]

Sub-pathway: 5-phospho-alpha-D-ribose 1-diphosphate from D-ribose 5-phosphate (route II)
Step 3 of 3: ribose 1,5-bisphosphate phosphokinase (EC 2.7.4.23). Genes: phnN (EJC49_08830, A0A3R9YAG0)
  alpha-D-ribose 1,5-bisphosphate + ATP = 5-phospho-alpha-D-ribose 1-diphosphate + ADP [RHEA:20109]

Not placed at a step:
Member: phosphopentomutase (EC 5.4.2.7). Genes: deoB (EJC49_05370, A0A3R9ZTQ1)
  alpha-D-ribose 1-phosphate = D-ribose 5-phosphate [RHEA:18793]
  2-deoxy-alpha-D-ribose 1-phosphate = 2-deoxy-D-ribose 5-phosphate [RHEA:27658]

Pathway: 5-phospho-alpha-D-ribose 1-diphosphate biosynthesis (metabolic intermediate biosynthesis) in Aquibium carbonis.
